Organism: Drosophila melanogaster

Inferred computationally, by protein orthology, from the curated human pathway; names of forms and residue numbers follow that pathway's proteins.

Steps in order:

1. Formation of CDK4/6:CCND complexes
Inputs: CDK4,CDK6 + CycD(1-295)
Outputs: CDK4,CDK6:CCND
Compartment: cytosol
Where:
  CDK4,CDK6 = any of CDK4, CDK6 (Cdk4)
  CDK4,CDK6:CCND = complex of CDK4,CDK6, CycD(1-295)
Evidence (PubMed): 24515438, 9448290, 1423597, 11073976, 14517297, 12444543, 10385618, 9106657, 8114739, 17092340, 9508775
Followed by: step 2, step 4
Leads on, in another pathway, to: CDK4 phosphorylates RUNX2

2. Cip/Kip CDK inhibitors bind CDK4/6:CCND complexes
Inputs: dap + CDK4,CDK6:CCND
Outputs: CDK4,CDK6:CCND:CDKN1A,CDKN1B,(CDKN1C)
Compartment: cytosol
Where:
  CDK4,CDK6:CCND:CDKN1A,CDKN1B,(CDKN1C) = complex of dap, CDK4,CDK6:CCND
Evidence (PubMed): 24515438, 20843055, 14517297, 9106657, 18710949, 17092340
Followed by: step 3, step 4

3. Tyrosine kinases phosphorylate Cip/Kip inhibitors bound to CDK4/6:CCND complexes
Inputs: ATP + CDK4,CDK6:CCND:CDKN1A,CDKN1B,(CDKN1C)
Outputs: CDK4/6:CCND:p-Y77-CDKN1A,p-Y88-CDKN1B,(p-Y91-CDKN1C) + ADP
Compartment: cytosol
Catalyst: (p-Y342-PTK6,p-Y397-LYN,p-Y226,Y393-ABL1,p-Y419-SRC,p-5Y-JAK2), protein tyrosine kinase activity (EC 2.7.10.2)
Where:
  CDK4/6:CCND:p-Y77-CDKN1A,p-Y88-CDKN1B,(p-Y91-CDKN1C) = complex of phospho-dap {O4'-phospho-L-tyrosine at 88}, CDK4,CDK6:CCND
  (p-Y342-PTK6,p-Y397-LYN,p-Y226,Y393-ABL1,p-Y419-SRC,p-5Y-JAK2) = any of p-Y226,Y393-ABL1 (Abl), p-12Y-JAK2 (hop)
  p-Y226,Y393-ABL1 (Abl): with O4'-phospho-L-tyrosine at 226, O4'-phospho-L-tyrosine at 393
  p-12Y-JAK2 (hop): with O4'-phospho-L-tyrosine at 868, O4'-phospho-L-tyrosine at 966, O4'-phospho-L-tyrosine at 972, O4'-phospho-L-tyrosine at 1008, O4'-phospho-L-tyrosine at 813, O4'-phospho-L-tyrosine at 119, O4'-phospho-L-tyrosine at 221, O4'-phospho-L-tyrosine at 372, O4'-phospho-L-tyrosine at 373, O4'-phospho-L-tyrosine at 570, O4'-phospho-L-tyrosine at 637, O4'-phospho-L-tyrosine at 1007
Evidence (PubMed): 19075005, 17254967, 25733683, 23007395, 18414028, 20107323, 18710949, 21423214, 14597415, 20952511, 21715330, 10831586, 16782892, 9325318, 17908796, 17254966
Followed by: step 4

4. Translocation of CDK4/6:CCND complexes from the cytoplasm to the nucleus
Inputs: CDK4,CDK6:CCND:CDKN1A,CDKN1B,(CDKN1C); CDK4,CDK6:CCND; (CDK4,CDK6:CCND:p-Y88-CDKN1B) [cytosol]
Outputs: CDK4,CDK6:CCND:CDKN1A,CDKN1B,(CDKN1C); CDK4,CDK6:CCND; (CDK4,CDK6:CCND:p-Y88-CDKN1B) [nucleoplasm]
Where:
  CDK4,CDK6:CCND:CDKN1A,CDKN1B,(CDKN1C); CDK4,CDK6:CCND; (CDK4,CDK6:CCND:p-Y88-CDKN1B) = any of CDK4,CDK6:CCND:CDKN1A,CDKN1B,(CDKN1C), CDK4:CCND, CDK6:CCND, CDK4/6:CCND:p-Y77-CDKN1A,p-Y88-CDKN1B,(p-Y91-CDKN1C)
  CDK4:CCND = any of CDK4:CCND1, CDK4:CCND2, CDK4:CCND3
  CDK4:CCND1 = complex of CycD(1-295), CDK4
  CDK4:CCND2 = complex of CDK4, CycD(1-289)
  CDK4:CCND3 = complex of CycD(1-292), CDK4
  CDK6:CCND = any of CDK6:CCND1, CDK6:CCND2, CDK6:CCND3
  CDK6:CCND1 = complex of CycD(1-295), CDK6 (Cdk4)
  CDK6:CCND2 = complex of CDK6 (Cdk4), CycD(1-289)
  CDK6:CCND3 = complex of CycD(1-292), CDK6 (Cdk4)
Evidence (PubMed): 15579463, 18827403, 16195327, 11231573, 14517297, 9042862, 9106657, 21423214
Followed by: step 5

5. CDK4/6:CCND complexes are activated by T-loop phosphorylation of CDK4/6
Inputs: CDK4,CDK6:CCND:CDKN1A,CDKN1B,(CDKN1C); CDK4,CDK6:CCND; (CDK4,CDK6:CCND:p-Y88-CDKN1B) + ATP
Outputs: p-T172-CDK4,p-T177-CDK6:CCND:CDKN1A,CDKN1B,(CDKN1C); p-T172-CDK4,p-T177-CDK6:CCND; (p-T172-CDK4,p-T177-CDK6:CCND:p-Y88-CDKN1B) + ADP
Compartment: nucleoplasm
Catalyst: CAK, protein serine/threonine kinase activity (EC 2.7.11.-)
Where:
  p-T172-CDK4,p-T177-CDK6:CCND:CDKN1A,CDKN1B,(CDKN1C); p-T172-CDK4,p-T177-CDK6:CCND; (p-T172-CDK4,p-T177-CDK6:CCND:p-Y88-CDKN1B) = any of p-T172-CDK4,p-T177-CDK6:CCND:CDKN1A,CDKN1B,(CDKN1C), p-T177-CDK6:CCND, p-T172-CDK4:CCND, p-T172-CDK4,p-T177-CDK6:CCND:p-Y88-CDKN1B
  p-T172-CDK4,p-T177-CDK6:CCND:CDKN1A,CDKN1B,(CDKN1C) = complex of dap, p-T172-CDK4,p-T177-CDK6:CCND
  p-T172-CDK4,p-T177-CDK6:CCND = complex of p-T172-CDK4,p-T177-CDK6, CycD(1-295)
  p-T172-CDK4,p-T177-CDK6 = any of p-T172-CDK4 (Cdk4), p-T177-CDK6 (Cdk4)
  p-T172-CDK4 (Cdk4): with O-phospho-L-threonine at 172
  p-T177-CDK6 (Cdk4): with O-phospho-L-threonine at 177
  p-T177-CDK6:CCND = any of p-T177-CDK6:CCND1, p-T177-CDK6:CCND2, p-T177-CDK6:CCND3
  p-T177-CDK6:CCND1 = complex of CycD(1-295), p-T177-CDK6 (Cdk4)
  p-T177-CDK6:CCND2 = complex of CycD(1-289), p-T177-CDK6 (Cdk4)
  p-T177-CDK6:CCND3 = complex of CycD(1-292), p-T177-CDK6 (Cdk4)
  p-T172-CDK4:CCND = any of p-T172-CDK4:CCND1, p-T172-CDK4:CCND2, p-T172-CDK4:CCND3
  p-T172-CDK4:CCND1 = complex of p-T172-CDK4 (Cdk4), CycD(1-295)
  p-T172-CDK4:CCND2 = complex of p-T172-CDK4 (Cdk4), CycD(1-289)
  p-T172-CDK4:CCND3 = complex of p-T172-CDK4 (Cdk4), CycD(1-292)
  p-T172-CDK4,p-T177-CDK6:CCND:p-Y88-CDKN1B = complex of phospho-dap {O4'-phospho-L-tyrosine at 88}, p-T172-CDK4,p-T177-CDK6:CCND
  CAK = complex of CDK7, CycH, Mat1
Evidence (PubMed): 23622515, 19075005, 8139570, 16782892, 23737759, 19458076, 20107323, 7954814, 19487459
Followed by: step 6, step 10, step 14
Leads on, in another pathway, to: CDK4 inhibitors bind CDK4; CDK6 inhibitors bind CDK6

6. Cyclin D:Cdk4/6 mediated phosphorylation of p130 (RBL2) and dissociation of phosphorylated p130 (RBL2) from DP1:E2F4/5 complex
Inputs: RBL2:E2F4,E2F5:TFDP1,TFDP2 + 3 ATP
Outputs: E2F4,E2F5:TFDP1,TFDP2 + phospho-Rbf(1-1139) {O-phospho-L-threonine at 401, O-phospho-L-serine at 672, O-phospho-L-serine at 1035} + 3 ADP
Compartment: nucleoplasm
Catalyst: p-T172-CDK4,p-T177-CDK6:CCND:CDKN1A,CDKN1B,(CDKN1C); p-T172-CDK4,p-T177-CDK6:CCND; (p-T172-CDK4,p-T177-CDK6:CCND:p-Y88-CDKN1B), cyclin-dependent protein serine/threonine kinase activity (EC 2.7.11.22)
Where:
  RBL2:E2F4,E2F5:TFDP1,TFDP2 = complex of Rbf(1-1139), E2F4/5, Dp(1-410)
  E2F4/5 = any of E2f1(2-413), Homologues of E2F5
  Homologues of E2F5 = any of E2f2(1-346), E2f1(1-346)
  E2F4,E2F5:TFDP1,TFDP2 = complex of E2F4/5, Dp(1-410)
Evidence (PubMed): 9144196, 11157749
Followed by: step 7, step 9

7. Phosphorylated p130 (RBL2) binds SCF(Skp2):Cks1 complex
Inputs: phospho-Rbf(1-1139) {O-phospho-L-threonine at 401, O-phospho-L-serine at 672, O-phospho-L-serine at 1035} + CUL1:SKP1:SKP2:CKS1B
Outputs: p-T401,S672,1035-RBL2:SCF(Skp2):Cks1
Compartment: nucleoplasm
Where:
  CUL1:SKP1:SKP2:CKS1B = complex of CUL1:SKP1:SKP2, Cks30A
  CUL1:SKP1:SKP2 = complex of SKP2, CUL1, SkpA
  p-T401,S672,1035-RBL2:SCF(Skp2):Cks1 = complex of phospho-Rbf(1-1139) {O-phospho-L-threonine at 401, O-phospho-L-serine at 672, O-phospho-L-serine at 1035}, CUL1:SKP1:SKP2:CKS1B
Evidence (PubMed): 12435635
Follows, from another pathway: Association of Cks1 with SCF(Skp2) complex
Followed by: step 8

8. Ubiquitination of p130 (RBL2) by SCF (Skp2)
Inputs: Ubiquitin + p-T401,S672,1035-RBL2:SCF(Skp2):Cks1
Outputs: Ub-p-T401,S672,1035-RBL2 + CUL1:SKP1:SKP2:CKS1B
Compartment: nucleoplasm
Catalyst: p-T401,S672,1035-RBL2:SCF(Skp2):Cks1, ubiquitin-protein transferase activity (EC 6.3.2.19)
Where:
  Ubiquitin = any of RpL40(1-76), Ubi-p5E(1-76), UBI-P63E 1, UBI-P63E 2, UBI-P63E 3, UBI-P63E 11 (RpS27A), RpS27A(77-152)
  Ub-p-T401,S672,1035-RBL2 = complex of phospho-Rbf(1-1139) {O-phospho-L-threonine at 401, O-phospho-L-serine at 672, O-phospho-L-serine at 1035}, Ubiquitin
Evidence (PubMed): 12435635

9. Dephosphorylation of p107 by PP2A
Inputs: phospho-Rbf(1-1139) {O-phospho-L-threonine at 401, O-phospho-L-serine at 672, O-phospho-L-serine at 1035} + 3 H2O
Outputs: Rbf(1-1139) + 3 Pi
Compartment: nucleoplasm
Catalyst: PP2A, phosphoprotein phosphatase activity (EC 3.1.3.55)
Where:
  PP2A = complex of PP2A-subunit A, PP2A-catalytic subunit C, PPP2R3B,PPP2R2A
  PP2A-subunit A = any of Pp2A-29B
  PP2A-catalytic subunit C = any of PPP2CA (mts)
  PPP2R3B,PPP2R2A = any of PR72 (CG4733), tws
Evidence (PubMed): 20663872

10. Cyclin D:CDK4/6 mediated phosphorylation of p107 (RBL1) and dissociation of phosphorylated p107 (p-RBL1) from DP1:E2F4 complex
Inputs: RBL1:E2F4:TFDP1,TFDP2 + 4 ATP
Outputs: E2F4:TFDP1,TFDP2 + 4 ADP + Homologues of p-T369,S640,S964,S975-RBL1
Compartment: nucleoplasm
Catalyst: p-T172-CDK4,p-T177-CDK6:CCND:CDKN1A,CDKN1B,(CDKN1C); p-T172-CDK4,p-T177-CDK6:CCND; (p-T172-CDK4,p-T177-CDK6:CCND:p-Y88-CDKN1B), cyclin-dependent protein serine/threonine kinase activity (EC 2.7.11.22)
Where:
  RBL1:E2F4:TFDP1,TFDP2 = complex of Homologues of RBL1, E2f1(2-413), Dp(1-410)
  Homologues of RBL1 = any of Rbf(1-1068), Rbf2(1-1068)
  E2F4:TFDP1,TFDP2 = complex of E2f1(2-413), Dp(1-410)
  Homologues of p-T369,S640,S964,S975-RBL1 = any of phospho-Rbf(1-1068) {O-phospho-L-threonine at 369, O-phospho-L-serine at 640, O-phospho-L-serine at 964, O-phospho-L-serine at 975}, phospho-Rbf2(1-1068) {O-phospho-L-threonine at 369, O-phospho-L-serine at 640, O-phospho-L-serine at 964, O-phospho-L-serine at 975}
Evidence (PubMed): 9144196, 7797074, 11884610
Followed by: step 11

11. Dephosphorylation of p107 by PP2A
Inputs: 4 H2O + Homologues of p-T369,S640,S964,S975-RBL1
Outputs: Homologues of RBL1 + 4 Pi
Compartment: nucleoplasm
Catalyst: PP2A, phosphoprotein phosphatase activity (EC 3.1.3.55)
Evidence (PubMed): 20663872

12. RB1 translocates to the nucleus
Inputs: Homologues of RB1 [cytosol]
Outputs: Homologues of RB1 [nucleoplasm]
Where:
  Homologues of RB1 = any of Rbf(2-928), Rbf2(2-928)
Evidence (PubMed): 8336704
Followed by: step 13, step 14
Leads on, in another pathway, to: RB1 recruits APC/C:Cdh1 complex to SKP2

13. RB1 binds and inhibits E2F1/2/3:DP1/2 complexes
Inputs: Homologues of RB1 + E2F1,E2F2,E2F3:TFDP1,TFDP2
Outputs: RB1:E2F1,E2F2,E2F3:TFDP1,TFDP2:
Compartment: nucleoplasm
Inhibitors (-): p-T172-CDK4,p-T177-CDK6:CCND:CDKN1A,CDKN1B,(CDKN1C); p-T172-CDK4,p-T177-CDK6:CCND; (p-T172-CDK4,p-T177-CDK6:CCND:p-Y88-CDKN1B) | Cyclin E:p-T160-CDK2
Where:
  E2F1,E2F2,E2F3:TFDP1,TFDP2 = complex of E2F1/E2F3, Dp(1-410)
  E2F1/E2F3 = any of Homologues of E2F1, Homologues of E2F3
  Homologues of E2F1 = any of E2f2(1-437), E2F1
  Homologues of E2F3 = any of E2f2(1-465), E2f1(1-465)
  RB1:E2F1,E2F2,E2F3:TFDP1,TFDP2: = complex of Homologues of RB1, E2F1,E2F2,E2F3:TFDP1,TFDP2
  Cyclin E:p-T160-CDK2 = complex of CycE(1-410), p-T160-CDK2 (Cdk2)
  p-T160-CDK2 (Cdk2): with O-phospho-L-threonine at 160
Evidence (PubMed): 1828394, 11719808, 9190208, 1828393, 8497257, 8246996, 1828392

14. Cyclin D:CDK4/6 phosphorylates RB1 and prevents RB1 binding to E2F1/2/3:DP1/2 complexes
Inputs: Homologues of RB1 + ATP
Outputs: monophosphorylated RB1 + ADP
Compartment: nucleoplasm
Catalyst: p-T172-CDK4,p-T177-CDK6:CCND:CDKN1A,CDKN1B,(CDKN1C); p-T172-CDK4,p-T177-CDK6:CCND; (p-T172-CDK4,p-T177-CDK6:CCND:p-Y88-CDKN1B), cyclin-dependent protein serine/threonine kinase activity (EC 2.7.11.22)
Inhibitors (-): p-T172-CDK4:CCND:CDK4 inhibitors | p-T177-CDK6:CCND:CDK6 inhibitors
Where:
  monophosphorylated RB1 = any of Homologues of p-S230-RB1, Homologues of p-S249-RB1, Homologues of p-T252-RB1, Homologues of p-S608-RB1, Homologues of p-S612-RB1, Homologues of p-S780-RB1, Homologues of p-S788-RB1, Homologues of p-S795-RB1, Homologues of p-S807-RB1, Homologues of p-S811-RB1, Homologues of p-T356-RB1, Homologues of p-T373-RB1, Homologues of p-T821-RB1, Homologues of p-T826-RB1
  Homologues of p-S230-RB1 = any of phospho-Rbf(2-928) {O-phospho-L-serine at 230}, phospho-Rbf2(2-928) {O-phospho-L-serine at 230}
  Homologues of p-S249-RB1 = any of phospho-Rbf(2-928) {O-phospho-L-serine at 249}, phospho-Rbf2(2-928) {O-phospho-L-serine at 249}
  Homologues of p-T252-RB1 = any of phospho-Rbf(2-928) {O-phospho-L-threonine at 252}, phospho-Rbf2(2-928) {O-phospho-L-threonine at 252}
  Homologues of p-S608-RB1 = any of phospho-Rbf(2-928) {O-phospho-L-serine at 608}, phospho-Rbf2(2-928) {O-phospho-L-serine at 608}
  Homologues of p-S612-RB1 = any of phospho-Rbf(2-928) {O-phospho-L-serine at 612}, phospho-Rbf2(2-928) {O-phospho-L-serine at 612}
  Homologues of p-S780-RB1 = any of phospho-Rbf(2-928) {O-phospho-L-serine at 780}, phospho-Rbf2(2-928) {O-phospho-L-serine at 780}
  Homologues of p-S788-RB1 = any of phospho-Rbf(2-928) {O-phospho-L-serine at 788}, phospho-Rbf2(2-928) {O-phospho-L-serine at 788}
  Homologues of p-S795-RB1 = any of phospho-Rbf(2-928) {O-phospho-L-serine at 795}, phospho-Rbf2(2-928) {O-phospho-L-serine at 795}
  Homologues of p-S807-RB1 = any of phospho-Rbf(2-928) {O-phospho-L-serine at 807}, phospho-Rbf2(2-928) {O-phospho-L-serine at 807}
  Homologues of p-S811-RB1 = any of phospho-Rbf(2-928) {O-phospho-L-serine at 811}, phospho-Rbf2(2-928) {O-phospho-L-serine at 811}
  Homologues of p-T356-RB1 = any of phospho-Rbf(2-928) {O-phospho-L-threonine at 356}, phospho-Rbf2(2-928) {O-phospho-L-threonine at 356}
  Homologues of p-T373-RB1 = any of phospho-Rbf(2-928) {O-phospho-L-threonine at 373}, phospho-Rbf2(2-928) {O-phospho-L-threonine at 373}
  Homologues of p-T821-RB1 = any of phospho-Rbf(2-928) {O-phospho-L-threonine at 821}, phospho-Rbf2(2-928) {O-phospho-L-threonine at 821}
  Homologues of p-T826-RB1 = any of phospho-Rbf(2-928) {O-phospho-L-threonine at 826}, phospho-Rbf2(2-928) {O-phospho-L-threonine at 826}
  p-T172-CDK4:CCND:CDK4 inhibitors = any of p-T172-CDK4:CCND1:CDK4 inhibitors (CCND1), p-T172-CDK4:CCND2:CDK4 inhibitors (CCND2), p-T172-CDK4:CCND3:CDK4 inhibitors (CCND3)
  p-T172-CDK4:CCND1:CDK4 inhibitors (CCND1) = complex of CDK4 inhibitors (CCND1), p-T172-CDK4:CCND1
  CDK4 inhibitors (CCND1) = any of LY2835219, alvocidib, fascaplysin, G1T38, PD-0332991, R547, RGB-286638, LEE011, P276-00, RO0505124, RO0506220, G1T28, P1446A, SHR6390, K00024, ebvaciclib, milciclib
  LY2835219 = abemaciclib [Guide to Pharmacology:7382]
  alvocidib = alvocidib [Guide to Pharmacology:5680]
  fascaplysin = fascaplysin [Guide to Pharmacology:5969]
  G1T38 = lerociclib [Guide to Pharmacology:10313]
  PD-0332991 = palbociclib [Guide to Pharmacology:7380]
  R547 = R547 [Guide to Pharmacology:5707]
  RGB-286638 = RGB-286638 [Guide to Pharmacology:7744]
  LEE011 = ribociclib [Guide to Pharmacology:7383]
  P276-00 = riviciclib [Guide to Pharmacology:7934]
  RO0505124 = Ro-0505124 [Guide to Pharmacology:8203]
  RO0506220 = Ro-0506220 [PubChem Compound:9933545]
  G1T28 = trilaciclib [Guide to Pharmacology:9626]
  P1446A = voruciclib [Guide to Pharmacology:9923]
  SHR6390 = dalpiciclib [Guide to Pharmacology:11189]
  K00024 = Cdk4 inhibitor [Guide to Pharmacology:5950]
  ebvaciclib = PF-06873600 [Guide to Pharmacology:10426]
  milciclib = milciclib [Guide to Pharmacology:7938]
  p-T172-CDK4:CCND2:CDK4 inhibitors (CCND2) = complex of p-T172-CDK4:CCND2, CDK4 inhibitors (CCND2)
  CDK4 inhibitors (CCND2) = any of LY2835219, SHR6390, PD-0332991
  p-T172-CDK4:CCND3:CDK4 inhibitors (CCND3) = complex of p-T172-CDK4:CCND3, CDK4 inhibitors (CCND3)
  CDK4 inhibitors (CCND3) = any of LY2835219, SCH727965, PD-0332991, LEE011, SHR6390
  SCH727965 = dinaciclib [Guide to Pharmacology:7379]
  p-T177-CDK6:CCND:CDK6 inhibitors = any of p-T177-CDK6:CCND1:CDK6 inhibitors (CCND1), p-T177-CDK6:CCND2:CDK6 inhibitors (CCND2), p-T177-CDK6:CCND3:CDK6 inhibitors (CCND3)
  p-T177-CDK6:CCND1:CDK6 inhibitors (CCND1) = complex of CDK6 inhibitors (CCND1), p-T177-CDK6:CCND1
  CDK6 inhibitors (CCND1) = any of LY2835219, SCH727965, fascaplysin, PD-0332991, LEE011, P1446A, SHR6390, ebvaciclib
  p-T177-CDK6:CCND2:CDK6 inhibitors (CCND2) = complex of p-T177-CDK6:CCND2, CDK6 inhibitors (CCND2)
  CDK6 inhibitors (CCND2) = any of PD-0332991, LY2835219, SHR6390
  p-T177-CDK6:CCND3:CDK6 inhibitors (CCND3) = complex of CDK6 inhibitors (CCND3), p-T177-CDK6:CCND3
  CDK6 inhibitors (CCND3) = any of G1T38, G1T28, SHR6390, PD-0332991, P276-00, LEE011
Evidence (PubMed): 11416152, 24876129, 31543423, 30711375, 9447971, 10499802, 9190208, 10207050, 11032757
Leads on, in another pathway, to: PP2A mediated localization of RB1 protein in chromatin; Association of Rb with Cyclin E:Cdk2 complexes

Genes (sub-pathways included) (27): Abl, CG4733, Cdk2, Cdk4, Cdk7, Cks30A, Cul1, CycD, CycE, CycH, Dp, E2f1, E2f2, Mat1, Pp2A-29B, Rbf, Rbf2, RpL40, RpS27A, Skp2, SkpA, Ubi-p5E, Ubi-p63E, dap, hop, mts, tws

Name of the pathway: Cyclin D associated events in G1
Reactome R-DME-69231

Parent pathway: G1 Phase
Child pathways:
- Drug-mediated inhibition of CDK4/CDK6 activity